Organism: Eucalyptus grandis
Source: MapMan bin assignment (MapMan 3, Phytozome 201)

Genes assigned to this bin (2):
- LOC104421456 (dihydropyrimidinase)
- LOC104421457 (dihydropyrimidinase)

MapMan bin: nucleotide metabolism > degradation > pyrimidine > dihydropyrimidinase
Identifier: 23.2.1.4
Parent bin: nucleotide metabolism > degradation > pyrimidine
